Organism: Chara braunii
Source: MapMan bin assignment (PLAZA 5.0)

Genes assigned to this bin (1):
- CBR_g23734

MapMan bin: Protein biosynthesis > translation initiation > Pre-Initiation Complex (PIC) module > eIF3 mRNA-to-PIC binding complex > component eIF3g
Identifier: 17.4.1.3.7
Parent bin: Protein biosynthesis > translation initiation > Pre-Initiation Complex (PIC) module > eIF3 mRNA-to-PIC binding complex
